L-ascorbate biosynthesis in Oryza nivara

Class: Cofactor biosynthesis. Proteins placed by automatic annotation (unreviewed entries).

Member: L-gulonolactone oxidase (EC 1.1.3.8). Genes: ONIVA01G30960 (A0A0E0FRG0), ONIVA02G01810 (A0A0E0G0E7), ONIVA03G24930 (A0A0E0GPP8), ONIVA04G02800 (A0A0E0GXX2), ONIVA04G07190 (A0A0E0GZJ0), ONIVA08G01080 (A0A0E0I6K6), ONIVA08G23620 (A0A0E0IEM7)
  L-gulono-1,4-lactone + O2 = L-ascorbate + H2O2 + H(+) [RHEA:32363]
Other members. Genes: ONIVA06G03390 (A0A0E0HKT5)
